# Cytoskeleton organisation > microtubular network > Kinesin microtubule-based motor protein activities > motor protein (Kinesin-4)

Organism: Aegilops tauschii
Source: MapMan bin assignment (PLAZA 5.0)

Genes assigned to this bin (2):
- AET2Gv20426500
- AET5Gv20410300

Identifier: 20.1.3.3
Parent bin: Cytoskeleton organisation > microtubular network > Kinesin microtubule-based motor protein activities
